Cytoskeleton in muscle cells - Tetrahymena thermophila
KEGG pathway tet04820
Organism: Tetrahymena thermophila (Eukaryotes > Protists > Alveolates > Ciliates)
Projected from a reference pathway through KEGG orthologs, so not all of it need apply to this organism.
Class: Cellular Processes > Cell motility

Genes:
- TTHERM_00190950: macronuclear actin [K05692]
- TTHERM_00049030: Na,H/K antiporter P-type ATPase alpha subunit family protein [K01539; EC 7.2.2.13]
- TTHERM_00061570: Na,H/K antiporter P-type ATPase alpha subunit family protein [K01539; EC 7.2.2.13]
- TTHERM_00245100: Na,H/K antiporter P-type ATPase alpha subunit family protein [K01539; EC 7.2.2.13]
- TTHERM_00266610: E1-E2 ATPase family protein [K01539; EC 7.2.2.13]
- TTHERM_00268190: Na,H/K antiporter P-type ATPase alpha subunit family protein [K01539; EC 7.2.2.13]
- TTHERM_00355800: Na,H/K antiporter P-type ATPase, alpha subunit family protein [K01539; EC 7.2.2.13]
- TTHERM_00365390: Na,H/K antiporter P-type ATPase, alpha subunit family protein [K01539; EC 7.2.2.13]
- TTHERM_00365450: Na,H/K antiporter P-type ATPase alpha subunit family protein [K01539; EC 7.2.2.13]
- TTHERM_00420880: Na,H/K antiporter P-type ATPase alpha subunit family protein [K01539; EC 7.2.2.13]
- TTHERM_00420900: Na,H/K antiporter P-type ATPase alpha subunit family protein [K01539; EC 7.2.2.13]
- TTHERM_00508970: Na,H/K antiporter P-type ATPase alpha subunit family protein [K01539; EC 7.2.2.13]
- TTHERM_00508990: Na,H/K antiporter P-type ATPase alpha subunit family protein [K01539; EC 7.2.2.13]
- TTHERM_00643550: Na,H/K antiporter P-type ATPase alpha subunit family protein [K01539; EC 7.2.2.13]
- TTHERM_00700900: Na,H/K antiporter P-type ATPase alpha subunit family protein [K01539; EC 7.2.2.13]
- TTHERM_00840060: E1-E2 ATPase family protein [K01539; EC 7.2.2.13]
- TTHERM_00854430: E1-E2 ATPase family protein [K01539; EC 7.2.2.13]
- TTHERM_00855430: E1-E2 ATPase family protein [K01539; EC 7.2.2.13]
- TTHERM_00856430: E1-E2 ATPase family protein [K01539; EC 7.2.2.13]
- TTHERM_00989440: E1-E2 ATPase family protein [K01539; EC 7.2.2.13]
- TTHERM_01149330: Na,H/K antiporter P-type ATPase alpha subunit family protein [K01539; EC 7.2.2.13]
- TTHERM_01150350: Na,H/K antiporter P-type ATPase alpha subunit family protein [K01539; EC 7.2.2.13]
- TTHERM_00569460: hypothetical protein [K05865]
- TTHERM_000113219: F-actin capping protein alpha subunit [K10364]
- TTHERM_00784430: F-actin-capping protein subunit beta [K10365]
- TTHERM_00312240: formin-like 2 domain protein [K05740]
- TTHERM_00046480: phosphopyruvate hydratase [K01689; EC 4.2.1.11]
- TTHERM_000474969: amine-terminal domain enolase [K01689; EC 4.2.1.11]
- TTHERM_00486480: carboxy-terminal TIM barrel domain enolase [K01689; EC 4.2.1.11]
- TTHERM_00171830: adenosine/AMP deaminase [K01490; EC 3.5.4.6]
